# Aminobenzoate degradation - Marinobacter psychrophilus
KEGG pathway mpq00627
Organism: Marinobacter psychrophilus (Prokaryotes > Bacteria > other Gammaproteobacteria > Marinobacter)
Projected from a reference pathway through KEGG orthologs, so not all of it need apply to this organism.
Class: Metabolism > Xenobiotics biodegradation and metabolism

[Reactions]
Phenol => 4-Hydroxybenzoate. 4-Hydroxybenzoate <=> Phenol + CO2 (R01238, EC 4.1.1.61). Catalysed by flavin prenyltransferase: ABA45_04280.
Crotonoyl-CoA => (S)-3-Hydroxybutanoyl-CoA. (S)-3-Hydroxybutanoyl-CoA <=> Crotonoyl-CoA + H2O (R03026, EC 4.2.1.17). Catalysed by enoyl-CoA hydratase: ABA45_15595.
Benzonitrile => Benzamide. Benzonitrile + H2O <=> Benzamide (R05596, EC 4.2.1.84). Catalysed by nitrile hydratase subunit alpha: ABA45_07945; nitrile hydratase subunit beta: ABA45_07940.
Benzamide => Benzoate. Benzamide + H2O <=> Benzoate + Ammonia (R05590, EC 3.5.1.4). Catalysed by amidase: ABA45_09030.
3-Hydroxy-5-oxohexanoate => 3-Hydroxy-5-oxohexanoyl-CoA. 3-Hydroxy-5-oxohexanoate + Acetyl-CoA <=> 3-Hydroxy-5-oxohexanoyl-CoA + Acetate (R07832, EC 2.8.3.8). Catalysed by acetate CoA/acetoacetate CoA-transferase alpha subunit: ABA45_07425; acetate CoA/acetoacetate CoA-transferase beta subunit: ABA45_07430.
